NAD biosynthesis from 2-amino-3-carboxymuconate semialdehyde

Organism: Lactococcus lactis 1064-C11
Source: Lactococcus_lactis_1064_C11_PGDB PathoLogic 1.0 (computationally predicted pathway/genome database)

Steps:
1. 2-amino-3-carboxymuconate-6-semialdehyde => quinolinate + H2O + H+ (RXN-5721; spontaneous)
2. 5-phospho-α-D-ribose 1-diphosphate + quinolinate + 2 H+ => β-nicotinate D-ribonucleotide + diphosphate + CO2 (EC 2.4.2.19; QUINOPRIBOTRANS-RXN)
   no enzyme is linked to this step in the database
3. β-nicotinate D-ribonucleotide + ATP + H+ => nicotinate adenine dinucleotide + diphosphate (EC 2.7.7.18; NICONUCADENYLYLTRAN-RXN)
   enzyme: putative nicotinate-nucleotide adenylyltransferase, encoded by nadD_2 (PPHIGDPK_01119)
   enzyme: Nicotinate-nucleotide adenylyltransferase, encoded by nadD_1 (PPHIGDPK_00223)
4. ATP + nicotinate adenine dinucleotide + L-glutamine + H2O => H+ + L-glutamate + AMP + diphosphate + NAD+ (EC 6.3.5.1; NAD-SYNTH-GLN-RXN)
   enzyme: NH(3)-dependent NAD(+) synthetase, encoded by nadE (PPHIGDPK_00219)

Genes (3): nadD_2, nadD_1, nadE

Identifier: PWY-5653
Pathway class: NAD Biosynthesis
Evidence: computational
